AMP biosynthesis via salvage pathway in Vreelandella rituensis

Class: Purine metabolism. Proteins placed by automatic annotation (unreviewed entries).

Sub-pathway: AMP from ADP
Step 1 of 1: adenylate kinase (EC 2.7.4.3). Genes: adk (DU506_04100, A0A368U7G3)
  AMP + ATP = 2 ADP [RHEA:12973]

Sub-pathway: AMP from adenine
Step 1 of 1: adenine phosphoribosyltransferase (EC 2.4.2.7). Genes: apt (DU506_15870, A0A368TTG2)
  AMP + diphosphate = 5-phospho-alpha-D-ribose 1-diphosphate + adenine [RHEA:16609]
